L-leucine biosynthesis in Conidiobolus coronatus NRRL 28638

Class: Amino-acid biosynthesis. Proteins placed by automatic annotation (unreviewed entries).

Sub-pathway: L-leucine from 3-methyl-2-oxobutanoate
Step 3 of 4: 3-isopropylmalate dehydrogenase (EC 1.1.1.85). Genes: CONCODRAFT_4722 (A0A137PBW5)
  (2R,3S)-3-isopropylmalate + NAD(+) = 4-methyl-2-oxopentanoate + CO2 + NADH [RHEA:32271]

Not placed at a step:
Other members. Genes: CONCODRAFT_54648 (A0A137PHC0)
